# Two-component system - Microbulbifer thermotolerans
KEGG pathway mthd02020
Organism: Microbulbifer thermotolerans (Prokaryotes > Bacteria > other Gammaproteobacteria > Microbulbifer)
Projected from a reference pathway through KEGG orthologs, so not all of it need apply to this organism.
Class: Environmental Information Processing > Signal transduction

[Interactions and regulation (reference wiring, genes placed by orthology)]
Orthophosphate is linked to A3224_15970 [phoR] (relation type not given).
A3224_15970 [phoR] activates A3224_15965 [phoB] by phosphorylation.
A3224_15965 [phoB] induces expression of A3224_15650 [ALP]/A3224_15655 [ALP].
Nitrate/Nitrite is linked to A3224_03915 [narX] (relation type not given).
A3224_03915 [narX] activates A3224_03895 [narL] by phosphorylation.
A3224_03895 [narL] induces expression of narZ, narH, A3224_03930 [narJ] and A3224_03935 [narI].
Magnesium cation is linked to A3224_05855 [phoQ] (relation type not given).
A3224_05855 [phoQ] activates A3224_05850 [phoP] by phosphorylation.
Polymyxin B is linked to A3224_05855 [phoQ] (relation type not given).
A3224_06075 [cpxR] induces expression of A3224_06420 [degP]/A3224_12485 [degP].
A3224_09990 [csrA] induces expression of A3224_06460 [barA]/A3224_08300 [barA].
A3224_06460 [barA]/A3224_08300 [barA] activates A3224_08445 [uvrY] by phosphorylation.
A3224_16340 [baeS] activates A3224_16335 [baeR] by phosphorylation.
Nitrogen is linked to A3224_15280 [glnL] (relation type not given).
A3224_15280 [glnL] activates glnG by phosphorylation.
glnG induces expression of glnA/A3224_06790 [glnA]/A3224_07855 [glnA].
A3224_02775 [pilS] activates the complex of A3224_02770 [pilR] + A3224_05020 [rpoN] by phosphorylation.
The complex of A3224_02770 [pilR] + A3224_05020 [rpoN] induces expression of A3224_05305 [pilA].
The complex of A3224_01030 [pilJ] + A3224_01035 [chpA] + A3224_01025 [pilI] activates A3224_01015 [pilG] and A3224_01020 [pilH] by phosphorylation.
The complex of A3224_12020 [cheA] + A3224_11995 [tsr] + A3224_12015 [cheW] activates A3224_11990 [cheY] and A3224_12000 [cheB] by phosphorylation.
A3224_12000 [cheB] inhibits A3224_11995 [tsr] by demethylation.
A3224_12005 [cheR] activates A3224_11995 [tsr] by methylation.
A3224_00875 [algZ] activates A3224_00880 [algR] by phosphorylation.
A3224_09485 [hsbA] inhibits A3224_11945 [flgM].
A3224_11945 [flgM] inhibits fliA.

[Genes]
A3224_15970: PAS domain-containing sensor histidine kinase [K07636; EC 2.7.13.3]
A3224_15965: DNA-binding response regulator [K07657]
A3224_15650: alkaline phosphatase [K01077; EC 3.1.3.1]
A3224_15655: alkaline phosphatase [K01077; EC 3.1.3.1]
A3224_00760: alkaline phosphatase [K01113; EC 3.1.3.1]
A3224_13705: twin-arginine translocation pathway signal [K01113; EC 3.1.3.1]
A3224_04730: hypothetical protein [K02040]
A3224_16025: phosphate ABC transporter substrate-binding protein [K02040]
A3224_15330: ABC transporter substrate-binding protein [K02040]
A3224_12845: phosphate ABC transporter substrate-binding protein PstS [K02040]
A3224_05855: histidine kinase [K07637; EC 2.7.13.3]
A3224_05850: DNA-binding response regulator [K07660]
A3224_06075: DNA-binding response regulator [K07662]
A3224_06420: serine peptidase [K04771; EC 3.4.21.107]
A3224_12485: peptidase S1 [K04771; EC 3.4.21.107]
A3224_16340: hypothetical protein [K07642; EC 2.7.13.3]
A3224_16335: DNA-binding response regulator [K07664]
A3224_11760: transcriptional regulator [K02403]
A3224_11755: transcriptional activator FlhC [K02402]
A3224_11790: flagellin [K02406]
fliA (A3224_11970): RNA polymerase sigma factor FliA [K02405]
A3224_12030: flagellar motor stator protein MotA [K02556]
A3224_00245: cytochrome B [K02259; EC 1.17.99.9]
A3224_00005: chromosomal replication initiation protein DnaA [K02313]
A3224_02690: histidine kinase [K14980; EC 2.7.13.3]
A3224_07270: NAD-dependent malic enzyme [K00027; EC 1.1.1.38]
A3224_00875: hypothetical protein [K08082; EC 2.7.13.3]
A3224_00880: DNA-binding response regulator [K08083]
A3224_02320: ABC transporter [K09697; EC 7.2.2.4]
A3224_02325: transporter [K09696]
A3224_03915: hypothetical protein [K07673; EC 2.7.13.3]
A3224_03895: DNA-binding response regulator [K07684]
narZ (A3224_03920): nitrate reductase subunit alpha [K00370; EC 1.7.5.1, 1.7.99.-]
narH (A3224_03925): nitrate reductase subunit beta [K00371; EC 1.7.5.1, 1.7.99.-]
A3224_03935: nitrate reductase [K00374; EC 1.7.5.1, 1.7.99.-]
A3224_03930: nitrate reductase molybdenum cofactor assembly chaperone [K00373]
A3224_06460: hybrid sensor histidine kinase/response regulator [K07678; EC 2.7.13.3]
A3224_08300: hybrid sensor histidine kinase/response regulator [K07678; EC 2.7.13.3]
A3224_08445: DNA-binding response regulator [K07689]
A3224_09990: carbon storage regulator [K03563]
A3224_05600: serine hydrolase [K01467; EC 3.5.2.6]
A3224_15270: hypothetical protein [K27078]
A3224_15255: hypothetical protein [K27078]
A3224_15265: hypothetical protein [K07346]
A3224_15260: hypothetical protein [K07347]
glnD (A3224_06120): bifunctional uridylyltransferase/uridylyl-removing protein [K00990; EC 2.7.7.59]
A3224_15280: PAS domain-containing sensor histidine kinase [K07708; EC 2.7.13.3]
glnG (A3224_15275): nitrogen regulation protein NR(I) [K07712]
glnA (A3224_15295): glutamine synthetase [K01915; EC 6.3.1.2]
A3224_06790: glutamine synthetase [K01915; EC 6.3.1.2]
A3224_07855: glutamine synthetase [K01915; EC 6.3.1.2]
A3224_04150: Fis family transcriptional regulator [K07713]
A3224_05150: acetyl-CoA acetyltransferase [K00626; EC 2.3.1.9]
A3224_02775: sensor protein PilS [K02668; EC 2.7.13.3]
A3224_02770: sigma-54-dependent Fis family transcriptional regulator [K02667]
A3224_05020: RNA polymerase sigma-54 factor [K03092]
A3224_05305: pilus assembly protein [K02650]
A3224_12005: chemotaxis protein CheR [K00575; EC 2.1.1.80]
A3224_11995: chemotaxis protein [K05874]
A3224_12015: chemotaxis protein CheW [K03408]
A3224_12020: chemotaxis protein CheA [K03407; EC 2.7.13.3]
A3224_11990: two-component system response regulator [K03413]
A3224_12000: chemotaxis response regulator protein-glutamate methylesterase [K03412; EC 3.1.1.61, 3.5.1.44]
A3224_01030: chemotaxis protein [K02660]
A3224_01025: chemotaxis protein CheW [K02659]
A3224_01035: histidine kinase [K06596]
A3224_01015: pilus assembly protein PilG [K02657]
A3224_01020: two-component system response regulator [K02658]
A3224_01040: hypothetical protein [K06598]
A3224_02105: transcriptional regulator Crp [K10914]
A3224_02940: cyclic nucleotide-binding protein [K10914]
A3224_05110: ubiquinol-cytochrome c reductase iron-sulfur subunit [K00411; EC 7.1.1.8]
A3224_05115: ubiquinol-cytochrome C reductase [K00412]
A3224_11090: cytochrome C oxidase Cbb3 [K00404; EC 7.1.1.9]
A3224_11085: cytochrome C oxidase Cbb3 [K00405]
A3224_11080: cytochrome C oxidase Cbb3 [K00407]
A3224_11075: cytochrome C oxidase Cbb3 [K00406]
A3224_03510: cytochrome D ubiquinol oxidase subunit I [K00425; EC 7.1.1.7]
A3224_03505: cytochrome BD ubiquinol oxidase subunit II [K00426; EC 7.1.1.7]
A3224_13900: outer membrane channel protein TolC [K12340]
A3224_03525: UDP-N-acetyl glucosamine 2-epimerase [K01791; EC 5.1.3.14]
A3224_01875: hypothetical protein [K01051; EC 3.1.1.11]
A3224_13240: hypothetical protein [K01179; EC 3.2.1.4]
A3224_13315: glycosyl hydrolase family 5 [K01179; EC 3.2.1.4]
A3224_13335: hypothetical protein [K01179; EC 3.2.1.4]
A3224_06300: hypothetical protein [K01179; EC 3.2.1.4]
A3224_10595: hypothetical protein [K01179; EC 3.2.1.4]
A3224_13225: glycoside hydrolase [K01179; EC 3.2.1.4]
A3224_13325: cellobiohydrolase [K19668; EC 3.2.1.91]
A3224_00675: hypothetical protein [K07165]
A3224_12160: iron acquisition-like protein [K07165]
A3224_09485: hypothetical protein [K20978]
A3224_11945: hypothetical protein [K02398]
